Galactose metabolism in Telmatospirillum siberiense

Class: Carbohydrate metabolism. Proteins placed by automatic annotation (unreviewed entries).

Member: galactokinase (EC 2.7.1.6). Genes: galK (CWS72_03850, A0A2N3PZA4)
  alpha-D-galactose + ATP = alpha-D-galactose 1-phosphate + ADP + H(+) [RHEA:13553]
Member: UDP-glucose--hexose-1-phosphate uridylyltransferase (EC 2.7.7.12). Genes: CWS72_03845 (A0A2N3PZU3)
  alpha-D-galactose 1-phosphate + UDP-alpha-D-glucose = alpha-D-glucose 1-phosphate + UDP-alpha-D-galactose [RHEA:13989]
Member: UDP-glucose 4-epimerase (EC 5.1.3.2). Genes: galE (CWS72_17530, A0A2N3PSD4), galE (CWS72_11525, A0A2N3PVQ6)
  UDP-alpha-D-glucose = UDP-alpha-D-galactose [RHEA:22168]
